Folate biosynthesis - Cellulomonas fimi
KEGG pathway cfi00790
Organism: Cellulomonas fimi (Prokaryotes > Bacteria > Actinomycetota > Cellulomonas)
The steps and any description are KEGG's general ones. This genome's genes are matched to them by orthology.
Class: Metabolism > Metabolism of cofactors and vitamins

Tetrahydrofolate biosynthesis, GTP => THF (module M00126, partly present):
1. GTP => Formamidopyrimidine nucleoside triphosphate. GTP + H2O <=> Formamidopyrimidine nucleoside triphosphate (R00428, EC 3.5.4.16). Catalysed by GTP cyclohydrolase IA: Celf_0560.
2. Formamidopyrimidine nucleoside triphosphate => 2,5-Diaminopyrimidine nucleoside triphosphate. Formamidopyrimidine nucleoside triphosphate + H2O <=> 2,5-Diaminopyrimidine nucleoside triphosphate + Formate (R05046, EC 3.5.4.16). Catalysed by GTP cyclohydrolase IA: Celf_0560.
3. 2,5-Diaminopyrimidine nucleoside triphosphate <=> 2,5-Diamino-6-(5'-triphosphoryl-3',4'-trihydroxy-2'-oxopentyl)-amino-4-oxopyrimidine (R05048, EC 3.5.4.16). Catalysed by GTP cyclohydrolase IA: Celf_0560.
4. 2,5-Diamino-6-(5'-triphosphoryl-3',4'-trihydroxy-2'-oxopentyl)-amino-4-oxopyrimidine => 7,8-Dihydroneopterin 3'-triphosphate. 7,8-Dihydroneopterin 3'-triphosphate + H2O <=> 2,5-Diamino-6-(5'-triphosphoryl-3',4'-trihydroxy-2'-oxopentyl)-amino-4-oxopyrimidine (R04639, EC 3.5.4.16). Catalysed by GTP cyclohydrolase IA: Celf_0560.
5. 7,8-Dihydroneopterin 3'-triphosphate => Dihydroneopterin phosphate. Reaction R04638. No gene is listed for this step.
6. Dihydroneopterin phosphate => 7,8-Dihydroneopterin. Reaction R04621. No gene is listed for this step.
Alternative to steps 5-6: 7,8-Dihydroneopterin 3'-triphosphate => 7,8-Dihydroneopterin. 7,8-Dihydroneopterin 3'-triphosphate + 3 H2O <=> 7,8-Dihydroneopterin + 3 Orthophosphate (R04620, EC 3.1.3.1). Catalysed by alkaline phosphatase: Celf_2549.
7. 7,8-Dihydroneopterin => 6-(Hydroxymethyl)-7,8-dihydropterin. 7,8-Dihydroneopterin <=> Glycolaldehyde + 6-(Hydroxymethyl)-7,8-dihydropterin (R03504, EC 4.1.2.25). Catalysed by dihydroneopterin aldolase / 2-amino-4-hydroxy-6-hydroxymethyldihydropteridine diphosphokinase: Celf_0562.
8. 6-(Hydroxymethyl)-7,8-dihydropterin => 6-Hydroxymethyl-7,8-dihydropterin diphosphate. ATP + 6-(Hydroxymethyl)-7,8-dihydropterin <=> AMP + 6-Hydroxymethyl-7,8-dihydropterin diphosphate (R03503, EC 2.7.6.3). Catalysed by dihydroneopterin aldolase / 2-amino-4-hydroxy-6-hydroxymethyldihydropteridine diphosphokinase: Celf_0562.
9. From the product of step 7: 6-(Hydroxymethyl)-7,8-dihydropterin => Dihydropteroate. 6-(Hydroxymethyl)-7,8-dihydropterin + 4-Aminobenzoate <=> Dihydropteroate + H2O (R03066, EC 2.5.1.15). Catalysed by dihydropteroate synthase: Celf_0561.
10. From the product of step 8: 6-Hydroxymethyl-7,8-dihydropterin diphosphate => Dihydropteroate. 6-Hydroxymethyl-7,8-dihydropterin diphosphate + 4-Aminobenzoate <=> Diphosphate + Dihydropteroate (R03067, EC 2.5.1.15). Catalysed by dihydropteroate synthase: Celf_0561.
11. Dihydropteroate => Dihydrofolate. ATP + Dihydropteroate + L-Glutamate <=> ADP + Orthophosphate + Dihydrofolate (R02237, EC 6.3.2.12, 6.3.2.17). Catalysed by dihydrofolate synthase / folylpolyglutamate synthase: Celf_1484.
12. Dihydrofolate <=> Tetrahydrofolate. Tetrahydrofolate + NAD+ <=> Dihydrofolate + NADH + H+ (R00936, EC 1.5.1.3). Catalysed by dihydrofolate reductase: Celf_1550. Alternatively: Tetrahydrofolate + NADP+ <=> Dihydrofolate + NADPH + H+ (R00939, EC 1.5.1.3). Catalysed by dihydrofolate reductase: Celf_1550.

Further reactions:
GTP => 2,5-Diamino-6-(5-phospho-D-ribosylamino)pyrimidin-4(3H)-one. GTP + 4 H2O <=> Formate + 2,5-Diamino-6-(5-phospho-D-ribosylamino)pyrimidin-4(3H)-one + 2 Orthophosphate (R00425, EC 3.5.4.25). Catalysed by 3,4-dihydroxy 2-butanone 4-phosphate synthase / GTP cyclohydrolase II: Celf_1963.
GTP => (8S)-3',8-Cyclo-7,8-dihydroguanosine 5'-triphosphate. GTP + S-Adenosyl-L-methionine + Reduced acceptor <=> (8S)-3',8-Cyclo-7,8-dihydroguanosine 5'-triphosphate + 5'-Deoxyadenosine + L-Methionine + Acceptor (R09394, EC 4.1.99.22). Catalysed by GTP 3',8-cyclase: Celf_3732.
(8S)-3',8-Cyclo-7,8-dihydroguanosine 5'-triphosphate => Precursor Z. (8S)-3',8-Cyclo-7,8-dihydroguanosine 5'-triphosphate + H2O <=> Precursor Z + Diphosphate (R11372, EC 4.6.1.17). Catalysed by cyclic pyranopterin monophosphate synthase: Celf_3738.
Dihydrofolate <=> Folate. Dihydrofolate + NAD+ <=> Folate + NADH + H+ (R02235, EC 1.5.1.3). Catalysed by dihydrofolate reductase: Celf_1550.
Folate => Tetrahydrofolate. Tetrahydrofolate + 2 NAD+ <=> Folate + 2 NADH + 2 H+ (R00937, EC 1.5.1.3). Catalysed by dihydrofolate reductase: Celf_1550.
Tetrahydrofolate <=> THF-L-glutamate. ATP + Tetrahydrofolate + L-Glutamate <=> ADP + Orthophosphate + THF-L-glutamate (R00942, EC 6.3.2.17). Catalysed by dihydrofolate synthase / folylpolyglutamate synthase: Celf_1484.
Folate => Tetrahydrofolate. Tetrahydrofolate + 2 NADP+ <=> Folate + 2 NADPH + 2 H+ (R00940, EC 1.5.1.3). Catalysed by dihydrofolate reductase: Celf_1550.
Dihydrofolate <=> Folate. Dihydrofolate + NADP+ <=> Folate + NADPH + H+ (R02236, EC 1.5.1.3). Catalysed by dihydrofolate reductase: Celf_1550.
Tetrahydrobiopterin => 4a-Hydroxytetrahydrobiopterin. L-Phenylalanine + Tetrahydrobiopterin + Oxygen <=> L-Tyrosine + 4a-Hydroxytetrahydrobiopterin (R07211, EC 1.14.16.1). Catalysed by phenylalanine-4-hydroxylase: Celf_2069.
4a-Hydroxytetrahydrobiopterin => Dihydrobiopterin. 4a-Hydroxytetrahydrobiopterin <=> Dihydrobiopterin + H2O (R04734, EC 4.2.1.96). Catalysed by 4a-hydroxytetrahydrobiopterin dehydratase: Celf_2731.
7,8-Dihydrobiopterin => Tetrahydrobiopterin. Tetrahydrobiopterin + NADP+ <=> 7,8-Dihydrobiopterin + NADPH + H+ (R11765, EC 1.5.1.3). Catalysed by dihydrofolate reductase: Celf_1550.
Chorismate => 4-Amino-4-deoxychorismate. Chorismate + L-Glutamine <=> 4-Amino-4-deoxychorismate + L-Glutamate (R01716, EC 2.6.1.85). Catalysed by para-aminobenzoate synthetase component II: Celf_0028; para-aminobenzoate synthetase component I: Celf_2045.
THF-polyglutamate <=> THF-polyglutamate. ATP + THF-polyglutamate(n) + L-Glutamate <=> ADP + Orthophosphate + THF-polyglutamate(n+1) (R04241, EC 6.3.2.17). Catalysed by dihydrofolate synthase / folylpolyglutamate synthase: Celf_1484.
